Phenylacetate degradation in Variimorphobacter saccharofermentans

Class: Aromatic compound metabolism. Proteins placed by automatic annotation (unreviewed entries).

Member: phenylacetate--CoA ligase (EC 6.2.1.30). Genes: H0486_13480 (A0A839K1V1)
  2-phenylacetate + ATP + CoA = phenylacetyl-CoA + AMP + diphosphate [RHEA:20956]
